Organism: Cyanidioschyzon merolae

Inferred computationally, by protein orthology, from the curated rice pathway; names of forms and residue numbers follow that pathway's proteins.

Steps in order:

(1) Formation of Okazaki fragments
Inputs: Processive complex
Outputs: Processive complex:Okazaki fragment
Location: nucleoplasm
Catalyst: DNA polymerase delta tetramer, DNA-directed DNA polymerase activity (EC 2.7.7.7)
Where:
  Processive complex = complex of DNA polymerase delta tetramer, RNA primer:DNA primer:origin duplex:PCNA homotrimer
  DNA polymerase delta tetramer = complex of CYME_CMN199C, CYME_CMB052C, Ghost homologue of POLD3, Ghost homologue of POLD4
  RNA primer:DNA primer:origin duplex:PCNA homotrimer = complex of RNA primer:origin duplex:DNA primer, PCNA homotrimer
  RNA primer:origin duplex:DNA primer = complex of DNA primer, RNA primer:origin duplex:DNA polymerase alpha:primase complex
  RNA primer:origin duplex:DNA polymerase alpha:primase complex = complex of RNA primer, origin of replication, DNA polymerase alpha:primase
  DNA polymerase alpha:primase = complex of CYME_CMI176C, Ghost homologue of POLA2, Ghost homologue of POLA3, Ghost homologue of POLA4
  PCNA homotrimer = complex of 3 CYME_CMS101C
  Processive complex:Okazaki fragment = complex of Processive complex, Okazaki fragment
Follows, from another pathway: Formation of Processive complex
Followed by: step 2

(2) Formation of Flap intermediate
Inputs: Processive complex:Okazaki fragment
Outputs: Processive complex:Okazaki fragment:Flap
Location: nucleoplasm
Where:
  Processive complex:Okazaki fragment:Flap = complex of Processive complex:Okazaki fragment, Flap

Members (4): CYME_CMB052C, CYME_CMI176C, CYME_CMN199C, CYME_CMS101C

Pathway: Lagging strand synthesis
Plant Reactome R-CME-9675885

Part of: DNA strand Elongation